Valine, leucine and isoleucine biosynthesis in Schaalia meyeri
Subsystem of 52773.3 (emmamglass/PATHGENN), a genome-scale metabolic model of Schaalia meyeri. It holds 10 reactions and 5 genes.
The model file names no subsystems; reactions are grouped by the subsystem or pathway that their identifiers have in BiGG, VMH, KEGG or MetaCyc, so a group may be only a fragment of its pathway.
The model names genes by KEGG entries, such as amy:ADJ76_01835. These are probably homologs, not this organism's own genes.

1. Acetolactate Synthase, EC 2.2.1.6
   Pyruvate + H+ + 2-Oxobutyrate <=> CO2 + 2-Aceto-2-hydroxybutanoate  (cytosol)
   Genes: amy:ADJ76_01835 or amy:ADJ76_01830

2. (S)-2-Aceto-2-hydroxybutanoate:NADP+ oxidoreductase (isomerizing), EC 1.1.1.86, 5.4.99.3
   2-Aceto-2-hydroxybutanoate <=> (R)-3-Hydroxy-3-methyl-2-oxopentanoate  (cytosol)
   Genes: amy:ADJ76_01840

3. (R)-2,3-Dihydroxy-3-methylpentanoate:NADP+ oxidoreductase, EC 1.1.1.86
   NADP + 2,3-Dihydroxy-3-methylvalerate <=> NADPH + H+ + (R)-3-Hydroxy-3-methyl-2-oxopentanoate  (cytosol)
   Genes: amy:ADJ76_01840

4. (S)-2-acetolactate pyruvate-lyase (carboxylating), EC 2.2.1.6, 4.1.3.18
   2 Pyruvate + H+ => CO2 + (2S)-2-hydroxy-2-methyl-3-oxobutanoate  (cytosol)
   Genes: amy:ADJ76_01835 or amy:ADJ76_01830

5. (R)-2,3-Dihydroxy-3-methylbutanoate:NADP+ oxidoreductase (isomerizing), EC 1.1.1.86
   NADPH + H+ + (2S)-2-hydroxy-2-methyl-3-oxobutanoate <=> NADP + (2R)-2,3-dihydroxy-3-methylbutanoate  (cytosol)
   Genes: amy:ADJ76_01840

6. (R)-2,3-Dihydroxy-3-methylbutanoate hydro-lyase, EC 4.2.1.9
   (2R)-2,3-dihydroxy-3-methylbutanoate => H2O + 3-Methyl-2-oxobutanoate  (cytosol)
   Genes: amy:ADJ76_04640

7. 2-Isopropylmalate Synthase, EC 2.3.3.13, 4.1.3.12
   H2O + Acetyl-CoA + 3-Methyl-2-oxobutanoate => 2-Isopropylmalate + CoA + H+  (cytosol)
   Genes: amy:ADJ76_04795

8. (S)-2-Acetolactate methylmutase, EC 1.1.1.86, 5.4.99.3
   (2S)-2-hydroxy-2-methyl-3-oxobutanoate <=> 2-Oxo-3-hydroxyisovalerate  (cytosol)
   Genes: amy:ADJ76_01840

9. (R)-2,3-Dihydroxy-3-methylbutanoate:NADP+ oxidoreductase, EC 1.1.1.86
   NADP + 2,3-Dihydroxy-isovalerate <=> NADPH + H+ + 2-Oxo-3-hydroxyisovalerate  (cytosol)
   Genes: amy:ADJ76_01840

10. Dihydroxy-Acid Dehydratase, EC 4.2.1.9
   2,3-Dihydroxy-3-methylvalerate => H2O + 3MOP  (cytosol)
   Genes: amy:ADJ76_04640